Photosynthesis > photophosphorylation > ATP synthase complex > assembly > assembly factor (BFA1)
Spirodela polyrhiza, MapMan bin assignment (MapMan store resource 545)

Identifier: 1.1.9.3.2
Parent bin: Photosynthesis > photophosphorylation > ATP synthase complex > assembly

Genes assigned to this bin (1):
- spipo24g0008500
